L-isoleucine biosynthesis in Streptomyces himalayensis subsp. aureolus

Class: Amino-acid biosynthesis. Proteins placed by automatic annotation (unreviewed entries).

Sub-pathway: 2-oxobutanoate from pyruvate
Step 1 of 3: (R)-citramalate synthase (EC 2.3.3.21). Genes: H1V43_33315 (A0A7W2D7C6)
  pyruvate + acetyl-CoA + H2O = (3R)-citramalate + CoA + H(+) [RHEA:19045]

Sub-pathway: L-isoleucine from 2-oxobutanoate
Step 1 of 4: acetolactate synthase (EC 2.2.1.6). Genes: H1V43_33400 (A0A7W2D7D4), ilvN (H1V43_33395, A0A7W2D7E2)
  2 pyruvate + H(+) = (2S)-2-acetolactate + CO2 [RHEA:25249]
Step 2 of 4: ketol-acid reductoisomerase (NADP(+)) (EC 1.1.1.86); ketol-acid reductoisomerase [NAD(P)(+)] (EC 1.1.1.383). Genes: ilvC (H1V43_33390, A0A7W2D7D6)
  (2R)-2,3-dihydroxy-3-methylbutanoate + NADP(+) = (2S)-2-acetolactate + NADPH + H(+) [RHEA:22068]
  (2R,3R)-2,3-dihydroxy-3-methylpentanoate + NADP(+) = (S)-2-ethyl-2-hydroxy-3-oxobutanoate + NADPH + H(+) [RHEA:13493]
Step 3 of 4: dihydroxy-acid dehydratase (EC 4.2.1.9). Genes: ilvD (H1V43_38970, A0A7W2HKI4)
  (2R,3R)-2,3-dihydroxy-3-methylpentanoate = (S)-3-methyl-2-oxopentanoate + H2O [RHEA:27694]
  (2R)-2,3-dihydroxy-3-methylbutanoate = 3-methyl-2-oxobutanoate + H2O [RHEA:24809]
Step 4 of 4: branched-chain-amino-acid transaminase (EC 2.6.1.42). Genes: H1V43_33320 (A0A7W2D7D1)
  L-valine + 2-oxoglutarate = 3-methyl-2-oxobutanoate + L-glutamate [RHEA:24813]
  L-isoleucine + 2-oxoglutarate = (S)-3-methyl-2-oxopentanoate + L-glutamate [RHEA:24801]
  L-leucine + 2-oxoglutarate = 4-methyl-2-oxopentanoate + L-glutamate [RHEA:18321]
